One subsystem of EMBL GEMs Hylemonella gracilis ATCC 19624, a genome-scale metabolic model of Hylemonella gracilis ATCC 19624: 12 reactions and 7 genes.
The model file names no subsystems; reactions are grouped by the subsystem or pathway that their identifiers have in BiGG, VMH, KEGG or MetaCyc, so a group may be only a fragment of its pathway.

- H2O + Two linked disacharide pentapeptide and tripeptide murein units (uncrosslinked, middle of chain) => D-Alanine + Two linked disacharide tetrapeptide and tripeptide murein units (uncrosslinked, middle of chain) in the periplasm. Murein D,D-carboxypeptidase (murein5p3p) (periplasm) (EC 3.4.16.4), encoded by WP_006299468.1 or WP_081463487.1.
- H2O + Two linked disacharide tetrapeptide and tripeptide murein units (uncrosslinked, middle of chain) => D-Alanine + Two linked disacharide tripeptide murein units (uncrosslinked, middle of chain) in the periplasm. Murein L,D-carboxypeptidase (murein4p3p) (periplasm) (EC 3.4.17.13), no gene assigned.
- 2 Undecaprenyl-diphospho-N-acetylmuramoyl-(N-acetylglucosamine)-L-ala-D-glu-meso-2,6-diaminopimeloyl-D-ala-D-ala [cytosol] => 2 H+ [cytosol] + 2 Undecaprenyl diphosphate [cytosol] + Two linked disacharide pentapeptide murein units (uncrosslinked, middle of chain) [periplasm]. Murein polymerizing transglycosylase, encoded by WP_006296562.1 or WP_006297291.1 or WP_039853200.1 or (WP_006296237.1 and WP_039853200.1).
- Two linked disacharide pentapeptide murein units (uncrosslinked, middle of chain) => D-Alanine + Two disacharide linked murein units, pentapeptide crosslinked tetrapeptide (A2pm->D-ala) (middle of chain) in the periplasm. Murein crosslinking transpeptidase 1A:(A2pm->D-ala) (periplasm), encoded by WP_006296562.1 or WP_006297727.1 or WP_039853200.1.
- H2O + Two disacharide linked murein units, pentapeptide crosslinked tetrapeptide (A2pm->D-ala) (middle of chain) => D-Alanine + Two disacharide linked murein units, tetrapeptide corsslinked tetrapeptide (A2pm->D-ala) (middle of chain) in the periplasm. Murein D,D-carboxypeptidase (murein5px4p) (periplasm) (EC 3.4.16.4), encoded by WP_006299468.1 or WP_081463487.1.
- Two linked disacharide pentapeptide murein units (uncrosslinked, middle of chain) => D-Alanyl-D-alanine + Two disacharide linked murein units, pentapeptide corsslinked tripeptide (A2pm->A2pm) (middle of chain) in the periplasm. Murein crosslinking transpeptidase 1B:(A2pm->A2pm) (periplasm), encoded by WP_039853200.1.
- H2O + Two linked disacharide pentapeptide murein units (uncrosslinked, middle of chain) => D-Alanine + Two linked disacharide pentapeptide and tetrapeptide murein units (uncrosslinked, middle of chain) in the periplasm. Murein D,D-carboxypeptidase (murein5p5p) (periplasm) (EC 3.4.16.4), encoded by WP_006299468.1 or WP_081463487.1.
- H2O + Two linked disacharide pentapeptide and tetrapeptide murein units (uncrosslinked, middle of chain) => D-Alanine + Two linked disacharide tetrapeptide murein units (uncrosslinked, middle of chain) in the periplasm. Murein D,D-carboxypeptidase (murein5p4p) (periplasm) (EC 3.4.16.4), encoded by WP_006299468.1 or WP_081463487.1.
- H2O + Two linked disacharide tetrapeptide murein units (uncrosslinked, middle of chain) => D-Alanine + Two linked disacharide tetrapeptide and tripeptide murein units (uncrosslinked, middle of chain) in the periplasm. Murein L,D-carboxypeptidase (murein4p4p) (periplasm) (EC 3.4.17.13), no gene assigned.
- Undecaprenyl-diphospho-N-acetylmuramoyl-(N-acetylglucosamine)-L-ala-D-glu-meso-2,6-diaminopimeloyl-D-ala-D-ala [cytosol] + Two linked disacharide pentapeptide murein units (uncrosslinked, middle of chain) [periplasm] => H+ [cytosol] + Undecaprenyl diphosphate [cytosol] + Three linked disacharide pentapeptide murein units (uncrosslinked, middle of chain) [periplasm]. Murein polymerizing transglycosylase 2 (three linked units), encoded by WP_039853200.1 or (WP_006296237.1 and WP_039853200.1).
- Three linked disacharide pentapeptide murein units (uncrosslinked, middle of chain) => 2 D-Alanine + Three disacharide linked murein units (pentapeptide crosslinked tetrapeptide (A2pm->D-ala) tetrapeptide corsslinked tetrapeptide (A2pm->D-ala)) (middle of chain) in the periplasm. Murein crosslinking transpeptidase 1A:(A2pm->D-ala) (periplasm), encoded by WP_006296562.1 or WP_006297727.1 or WP_039853200.1.
- H2O + Three disacharide linked murein units (pentapeptide crosslinked tetrapeptide (A2pm->D-ala) tetrapeptide corsslinked tetrapeptide (A2pm->D-ala)) (middle of chain) => D-Alanine + Three disacharide linked murein units (tetrapeptide crosslinked tetrapeptide (A2pm->D-ala) & tetrapeptide corsslinked tetrapeptide (A2pm->D-ala)) (middle of chain) in the periplasm. Murein D,D-carboxypeptidase (murein5px4px4p) (periplasm) (EC 3.4.16.4), encoded by WP_006299468.1 or WP_081463487.1.

Subsystem: Murein Biosynthesis